Target: Slc6a8
Organism: Mus musculus (translated from human by orthology)
Identifier: Q8VBW1
Protein name: Sodium- and chloride-dependent creatine transporter 1

Regulation collected from pathway and interaction resources:
1. Jak2 (Tyrosine-protein kinase JAK2) inhibits Slc6a8 [SIGNOR; PMID 22407360]
2. Signalling regulators without a cited paper, each inhibits Slc6a8: Prkab1 [Wang]